Organism: Capsella grandiflora
Source: PlantRegMap
Method: promoter motif matches that lie in conserved elements or pass the FunTFBS conservation filter

Targets with a functional binding site (FunTFBS) (5):
Cagra.1268s0031, Cagra.3132s0023, Cagra.3395s0003, Cagra.6845s0051, Cagra.0823s0001

Targets with a motif in a conserved element (45):
Cagra.0096s0087, Cagra.0133s0081, Cagra.0228s0001, Cagra.0239s0059, Cagra.0248s0059, Cagra.0352s0026, Cagra.0596s0054, Cagra.0612s0075, Cagra.0664s0072, Cagra.0716s0065, Cagra.0736s0024, Cagra.0824s0092, Cagra.10726s0003, Cagra.1194s0019, Cagra.12385s0012, Cagra.15036s0060, Cagra.1618s0010, Cagra.1626s0040, Cagra.1655s0006, Cagra.1671s0068, Cagra.1671s0142, Cagra.1671s0143, Cagra.1671s0188, Cagra.1718s0011, Cagra.1961s0065,
Cagra.1968s0132, Cagra.2007s0047, Cagra.2235s0028, Cagra.2235s0029, Cagra.2238s0039, Cagra.2238s0062, Cagra.2238s0067, Cagra.2238s0068, Cagra.23907s0015, Cagra.2515s0034, Cagra.2848s0040, Cagra.3166s0005, Cagra.3373s0024, Cagra.3924s0018, Cagra.3954s0014, Cagra.3954s0015, Cagra.4031s0010, Cagra.4909s0042, Cagra.5650s0006, Cagra.6745s0002

Regulon: Cagra.15225s0001 targets
